A KEGG organism pathway
Organism: Halorhabdus utahensis (Prokaryotes > Archaea > Methanobacteriota > Halorhabdus)
Derived from the reference map by orthology, which does not show that the pathway is active here.
Only part of this genome's gene assignments is listed here.

Reactions
- 3-Oxohexanoyl-CoA <=> Butanoyl-CoA + Acetyl-CoA. Acetyl-CoA + Butanoyl-CoA <=> CoA + 3-Oxohexanoyl-CoA (R01177, EC 2.3.1.9). Catalysed by acetyl-CoA C-acetyltransferase: Huta_0597.
- Acetoacetyl-CoA <=> Acetyl-CoA. 2 Acetyl-CoA <=> CoA + Acetoacetyl-CoA (R00238, EC 2.3.1.9). Catalysed by acetyl-CoA C-acetyltransferase: Huta_0597.
- Oxidized rubredoxin => Reduced rubredoxin. 2 Reduced rubredoxin + NAD+ + H+ <=> 2 Oxidized rubredoxin + NADH (R02000, EC 1.18.1.3). Catalysed by 3-phenylpropionate/trans-cinnamate dioxygenase ferredoxin reductase component: Huta_1813.

This pathway is Fatty acid degradation - Halorhabdus utahensis.
KEGG pathway hut00071
Class: Metabolism > Lipid metabolism
